Pathway: GnRH secretion - Delphinus delphis (saddleback dolphin)
KEGG pathway ddp04929
Organism: Delphinus delphis (saddleback dolphin) (Eukaryotes > Animals > Mammals > Artiodactyla)
Derived from the reference map by orthology, which does not show that the pathway is active here.
Class: Organismal Systems > Endocrine system

Interactions and regulation (reference wiring, genes placed by orthology):
CACNA1G/CACNA1H/CACNA1I is linked to TRPC1/TRPC4/TRPC5 (relation type not given).
GABBR2/132432672 [GABBR] is linked to KCNJ11 group (KCNJ11, KCNJ3, KCNJ6, KCNJ9, KCNJ5) (relation type not given).
Estradiol-17beta is linked to 132424556 [KISS1] (relation type not given).
132424556 [KISS1] is linked to KISS1R (relation type not given).
KISS1R is linked to GNAQ/GNA11, PIK3R3 group (PIK3R3, PIK3R2, PIK3R1, PIK3CA, PIK3CB, PIK3CD) and ARRB2/ARRB1 (relation type not given).
GNAQ/GNA11 is linked to PLCB2 group (PLCB2, PLCB3, PLCB1, PLCB4) (relation type not given).
PLCB2 group is linked to Diacylglycerol and D-myo-Inositol 1,4,5-trisphosphate (relation type not given).
Diacylglycerol is linked to PRKCA/PRKCB/PRKCG, TRPC1/TRPC4/TRPC5 and KCNJ11 group (relation type not given).
PRKCA/PRKCB/PRKCG is linked to HRAS group (HRAS, KRAS, NRAS, 132422776 [HRAS]) and KCNN1 group (KCNN1, KCNN2, KCNN3, KCNN4) (relation type not given).
HRAS group is linked to RAF1 (relation type not given).
RAF1 is linked to MAP2K1/MAP2K2 (relation type not given).
MAP2K1/MAP2K2 is linked to MAPK1/MAPK3 (relation type not given).
MAPK1/MAPK3 is linked to GNRH1/132437623 [GNRH] (relation type not given).
D-myo-Inositol 1,4,5-trisphosphate is linked to ITPR1/ITPR2 (relation type not given).
ITPR1/ITPR2 is linked to Calcium cation (relation type not given).
Calcium cation is linked to PRKCA/PRKCB/PRKCG (relation type not given).
ARRB2/ARRB1 is linked to MAPK1/MAPK3 (relation type not given).
PIK3R3 group is linked to AKT3/AKT2/AKT1 (relation type not given).
AKT3/AKT2/AKT1 is linked to GNRH1/132437623 [GNRH] (relation type not given).
Testosterone is linked to 132424556 [KISS1] (relation type not given).
Estradiol-17beta is linked to ESR2 and GPER1 (relation type not given).
ESR2 is linked to CACNA1G, CACNA1H and CACNA1I (relation type not given).

Genes:
PIK3CA (132424916): (RefSeq) phosphatidylinositol 4,5-bisphosphate 3-kinase catalytic subunit alpha isoform [K00922; EC 2.7.1.153]
PIK3CB (132425021): (RefSeq) phosphatidylinositol 4,5-bisphosphate 3-kinase catalytic subunit beta isoform [K00922; EC 2.7.1.153]
PIK3CD (132426919): (RefSeq) phosphatidylinositol 4,5-bisphosphate 3-kinase catalytic subunit delta isoform [K00922; EC 2.7.1.153]
PIK3R3 (132420358): phosphoinositide-3-kinase regulatory subunit alpha/beta/delta [K02649]
PIK3R2 (132422912): phosphoinositide-3-kinase regulatory subunit alpha/beta/delta [K02649]
PIK3R1 (132423528): phosphoinositide-3-kinase regulatory subunit alpha/beta/delta [K02649]
PRKCA (132414178): (RefSeq) protein kinase C alpha type [K02677; EC 2.7.11.13]
132422776: GTPase HRas [K02833]
HRAS (132430204): GTPase HRas [K02833]
GPER1 (132438393): G-protein coupled estrogen receptor 1 [K04246]
RAF1 (132432526): (RefSeq) RAF proto-oncogene serine/threonine-protein kinase [K04366; EC 2.7.11.1]
MAP2K1 (132420885): (RefSeq) dual specificity mitogen-activated protein kinase kinase 1 [K04368; EC 2.7.12.2]
MAP2K2 (132422634): (RefSeq) dual specificity mitogen-activated protein kinase kinase 2 [K04369; EC 2.7.12.2]
MAPK1 (132436061): (RefSeq) mitogen-activated protein kinase 1 isoform X1 [K04371; EC 2.7.11.24]
MAPK3 (132438124): (RefSeq) mitogen-activated protein kinase 3 [K04371; EC 2.7.11.24]
ARRB2 (132414530): beta-arrestin [K04439]
ARRB1 (132429671): beta-arrestin [K04439]
AKT3 (132414392): (RefSeq) RAC-gamma serine/threonine-protein kinase isoform X1 [K04456; EC 2.7.11.1]
AKT2 (132416502): (RefSeq) RAC-beta serine/threonine-protein kinase [K04456; EC 2.7.11.1]
AKT1 (132419946): (RefSeq) RAC-alpha serine/threonine-protein kinase isoform X1 [K04456; EC 2.7.11.1]
GABBR2 (132427216): gamma-aminobutyric acid type B receptor [K04615]
132432672: gamma-aminobutyric acid type B receptor [K04615]
GNAQ (132427279): guanine nucleotide-binding protein G(q) subunit alpha [K04634]
GNA11 (132422614): guanine nucleotide-binding protein subunit alpha-11 [K04635]
CACNA1C (132433397): voltage-dependent calcium channel L type alpha-1C [K04850]
CACNA1D (132432384): voltage-dependent calcium channel L type alpha-1D [K04851]
CACNA1F (132418063): voltage-dependent calcium channel L type alpha-1F [K04853]
CACNA1G (132414335): voltage-dependent calcium channel T type alpha-1G [K04854]
CACNA1H (132437880): voltage-dependent calcium channel T type alpha-1H [K04855]
CACNA1I (132433347): voltage-dependent calcium channel T type alpha-1I [K04856]
CACNA1S (132425031): voltage-dependent calcium channel L type alpha-1S [K04857]
KCNN1 (132421843): potassium intermediate/small conductance calcium-activated channel subfamily N member 1 [K04942]
KCNN2 (132423362): potassium intermediate/small conductance calcium-activated channel subfamily N member 2 [K04943]
KCNN3 (132422840): potassium intermediate/small conductance calcium-activated channel subfamily N member 3 [K04944]
KCNN4 (132417246): potassium intermediate/small conductance calcium-activated channel subfamily N member 4 [K04945]
HCN1 (132422253): hyperpolarization activated cyclic nucleotide-gated potassium channel 1 [K04954]
HCN2 (132422527): hyperpolarization activated cyclic nucleotide-gated potassium channel 2 [K04955]
HCN3 (132437786): hyperpolarization activated cyclic nucleotide-gated potassium channel 3 [K04956]
ITPR1 (132432469): inositol 1,4,5-triphosphate receptor type 1 [K04958]
ITPR2 (132433561): inositol 1,4,5-triphosphate receptor type 2 [K04959]
TRPC1 (132425042): transient receptor potential cation channel subfamily C member 1 [K04964]
TRPC4 (132413822): transient receptor potential cation channel subfamily C member 4 [K04967]
TRPC5 (132418633): transient receptor potential cation channel subfamily C member 5 [K04968]
KCNJ3 (132428166): potassium inwardly-rectifying channel subfamily J member 3 [K04997]
KCNJ5 (132428902): potassium inwardly-rectifying channel subfamily J member 5 [K04999]
KCNJ6 (132424107): potassium inwardly-rectifying channel subfamily J member 6 [K05000]
KCNJ9 (132438333): potassium inwardly-rectifying channel subfamily J member 9 [K05002]
KCNJ11 (132429128): potassium inwardly-rectifying channel subfamily J member 11 [K05004]
GNRH1 (132427559): gonadotropin-releasing hormone [K05252]
132437623: gonadotropin-releasing hormone [K05252]
PLCB2 (132420504): (RefSeq) 1-phosphatidylinositol 4,5-bisphosphate phosphodiesterase beta-2 isoform X2 [K05858; EC 3.1.4.11]
PLCB3 (132430028): (RefSeq) 1-phosphatidylinositol 4,5-bisphosphate phosphodiesterase beta-3 isoform X1 [K05858; EC 3.1.4.11]
PLCB1 (132437790): (RefSeq) 1-phosphatidylinositol 4,5-bisphosphate phosphodiesterase beta-1 isoform X1 [K05858; EC 3.1.4.11]
PLCB4 (132437791): (RefSeq) 1-phosphatidylinositol 4,5-bisphosphate phosphodiesterase beta-4 [K05858; EC 3.1.4.11]
SPP1 (132425724): secreted phosphoprotein 1 [K06250]
KRAS (132433553): GTPase KRas [K07827]
NRAS (132435506): GTPase NRas [K07828]
KISS1R (132421705): KISS1 receptor [K08374]
LHB (132415816): lutropin subunit beta [K08521]
CGA (132437358): glycoprotein hormones alpha chain [K08522]
ESR2 (132420210): estrogen receptor beta [K08551]
PRKCB (132438084): (RefSeq) protein kinase C beta type isoform X1 [K19662; EC 2.7.11.13]
PRKCG (132416660): (RefSeq) protein kinase C gamma type [K19663; EC 2.7.11.13]
132424556: metastasis-suppressor KiSS-1 [K23140]
